Other types of O-glycan biosynthesis - Streptomyces sp. NL15-2K
KEGG pathway kbu00514
Organism: Streptomyces sp. NL15-2K (Prokaryotes > Bacteria > Actinomycetota > Streptomyces)
Derived from the reference map by orthology, which does not show that the pathway is active here.
Class: Metabolism > Glycan biosynthesis and metabolism

[Reactions]
* Dolichyl phosphate D-mannose + [Protein]-L-serine <=> Dolichyl phosphate + G13027 (R07620, EC 2.4.1.109). Catalysed by dolichyl-phosphate-mannose-protein mannosyltransferase: Q4V64_21210.
